PpGpp biosynthesis in Halomonas elongata DSM 2581

Class: Purine metabolism. Proteins placed by automatic annotation (unreviewed entries).

Sub-pathway: ppGpp from GDP
Step 1 of 1: guanosine-3',5'-bis(diphosphate) 3'-diphosphatase (EC 3.1.7.2). Genes: spoT (HELO_4405, E1VCB9)
  guanosine 3',5'-bis(diphosphate) + H2O = GDP + diphosphate + H(+) [RHEA:14253]
